MapMan bin: Vesicle trafficking > Golgi-ER retrograde trafficking > protein cargo receptor activities
Species: Olea europaea
Database: MapMan bin assignment (PLAZA 5.0)
Identifier: 22.2.2
Parent bin: Vesicle trafficking > Golgi-ER retrograde trafficking
Child terms with annotated genes: Vesicle trafficking > Golgi-ER retrograde trafficking > protein cargo receptor activities > cargo receptor (ERV-A) (4); Vesicle trafficking > Golgi-ER retrograde trafficking > protein cargo receptor activities > cargo receptor (PDI-C) (2); Vesicle trafficking > Golgi-ER retrograde trafficking > protein cargo receptor activities > K/HDEL-signature cargo receptor (ERD2) (4); Vesicle trafficking > Golgi-ER retrograde trafficking > protein cargo receptor activities > membrane protein cargo receptor (RER1) (11)

Vesicle trafficking > Golgi-ER retrograde trafficking > protein cargo receptor activities > cargo receptor (ERV-A) (4):
- Oeu011636.2
- Oeu024545.1
- Oeu047363.4
- Oeu061488.3

Vesicle trafficking > Golgi-ER retrograde trafficking > protein cargo receptor activities > cargo receptor (PDI-C) (2):
- Oeu032446.3
- Oeu062607.1

Vesicle trafficking > Golgi-ER retrograde trafficking > protein cargo receptor activities > K/HDEL-signature cargo receptor (ERD2) (4):
- Oeu060181.1
- Oeu039877.1
- Oeu003261.1
- Oeu063729.1

Vesicle trafficking > Golgi-ER retrograde trafficking > protein cargo receptor activities > membrane protein cargo receptor (RER1) (11):
Oeu003724.1, Oeu013241.1, Oeu014789.1, Oeu026184.1, Oeu029824.1, Oeu036204.1, Oeu041634.1, Oeu045703.1, Oeu054786.1, Oeu055596.1, Oeu061214.1
